L-lysine biosynthesis via DAP pathway in Providencia stuartii

Class: Amino-acid biosynthesis. Proteins placed by automatic annotation (unreviewed entries).

Sub-pathway: (S)-tetrahydrodipicolinate from L-aspartate
Step 1 of 4: aspartate kinase (EC 2.7.2.4). Genes: A3Q29_15090 (A0A1S1HV29)
  L-aspartate + ATP = 4-phospho-L-aspartate + ADP [RHEA:23776]
Step 1 of 4: aspartate kinase (EC 2.7.2.4); homoserine dehydrogenase (EC 1.1.1.3). Genes: metL (A3Q29_18050, A0A1S1HPX7)
  L-aspartate + ATP = 4-phospho-L-aspartate + ADP [RHEA:23776]
  L-homoserine + NADP(+) = L-aspartate 4-semialdehyde + NADPH + H(+) [RHEA:15761]
  L-homoserine + NAD(+) = L-aspartate 4-semialdehyde + NADH + H(+) [RHEA:15757]
Step 2 of 4: aspartate-semialdehyde dehydrogenase (EC 1.2.1.11). Genes: asd (A3Q29_10380, A0A1S1HKF5)
  L-aspartate 4-semialdehyde + phosphate + NADP(+) = 4-phospho-L-aspartate + NADPH + H(+) [RHEA:24284]
Step 3 of 4: 4-hydroxy-tetrahydrodipicolinate synthase (EC 4.3.3.7). Genes: A3Q29_09280 (A0A1S1HMQ1), dapA (A3Q29_05140, A0A1S1HQD8)
  L-aspartate 4-semialdehyde + pyruvate = (2S,4S)-4-hydroxy-2,3,4,5-tetrahydrodipicolinate + H2O + H(+) [RHEA:34171]
Step 4 of 4: 4-hydroxy-tetrahydrodipicolinate reductase (EC 1.17.1.8). Genes: dapB (A3Q29_03425, A0A1S1HR19)
  (S)-2,3,4,5-tetrahydrodipicolinate + NAD(+) + H2O = (2S,4S)-4-hydroxy-2,3,4,5-tetrahydrodipicolinate + NADH + H(+) [RHEA:35323]
  (S)-2,3,4,5-tetrahydrodipicolinate + NADP(+) + H2O = (2S,4S)-4-hydroxy-2,3,4,5-tetrahydrodipicolinate + NADPH + H(+) [RHEA:35331]

Sub-pathway: DL-2,6-diaminopimelate from (S)-tetrahydrodipicolinate
Step 1 of 1: diaminopimelate dehydrogenase (EC 1.4.1.16). Genes: A3Q29_18930 (A0A1S1HS36)
  meso-2,6-diaminopimelate + NADP(+) + H2O = (S)-2-amino-6-oxoheptanedioate + NH4(+) + NADPH + H(+) [RHEA:13561]

Sub-pathway: LL-2,6-diaminopimelate from (S)-tetrahydrodipicolinate (succinylase route)
Step 1 of 3: 2,3,4,5-tetrahydropyridine-2,6-dicarboxylate N-succinyltransferase (EC 2.3.1.117). Genes: dapD (A3Q29_17735, A0A1S1HQ10)
  (S)-2,3,4,5-tetrahydrodipicolinate + succinyl-CoA + H2O = (S)-2-succinylamino-6-oxoheptanedioate + CoA [RHEA:17325]
Step 2 of 3: succinyldiaminopimelate transaminase (EC 2.6.1.17); acetylornithine transaminase (EC 2.6.1.11). Genes: argD (A3Q29_08070, A0A1S1HN98)
  N-succinyl-(2S,6S)-2,6-diaminopimelate + 2-oxoglutarate = (S)-2-succinylamino-6-oxoheptanedioate + L-glutamate [RHEA:11960]
  N(2)-acetyl-L-ornithine + 2-oxoglutarate = N-acetyl-L-glutamate 5-semialdehyde + L-glutamate [RHEA:18049]
Step 3 of 3: succinyl-diaminopimelate desuccinylase (EC 3.5.1.18). Genes: dapE (A3Q29_05060, A0A1S1HPK8), A3Q29_04160 (A0A1S1HU63)
  N-succinyl-(2S,6S)-2,6-diaminopimelate + H2O = (2S,6S)-2,6-diaminopimelate + succinate [RHEA:22608]

Sub-pathway: DL-2,6-diaminopimelate from LL-2,6-diaminopimelate
Step 1 of 1: diaminopimelate epimerase (EC 5.1.1.7). Genes: dapF (A3Q29_19160, A0A1S1HS00)
  (2S,6S)-2,6-diaminopimelate = meso-2,6-diaminopimelate [RHEA:15393]

Sub-pathway: L-lysine from DL-2,6-diaminopimelate
Step 1 of 1: diaminopimelate decarboxylase (EC 4.1.1.20). Genes: lysA (A3Q29_02425, A0A1S1HTD5)
  meso-2,6-diaminopimelate + H(+) = L-lysine + CO2 [RHEA:15101]
